EMBL GEMs Anoxybacillus tepidamans PS2: Histidine metabolism
Organism: Anoxybacillus tepidamans PS2
8 reactions and 9 genes.
The model file names no subsystems; reactions are grouped by the subsystem or pathway that their identifiers have in BiGG, VMH, KEGG or MetaCyc, so a group may be only a fragment of its pathway.

reaction | equation | compartment | EC | gene rule | PMID
Histidinol-phosphatase | H2O + L-Histidinol phosphate => L-Histidinol + Phosphate | cytosol | 3.1.3.15 | WP_027408633.1 or WP_027409636.1 | -
Histidinol dehydrogenase | H2O + L-Histidinol + 2 NAD+ => 3 H+ + L-Histidine + 2 NADH | cytosol | 1.1.1.23 | WP_027409916.1 | -
Histidase r | L-Histidine => Ammonium + Urocanate | cytosol | 4.3.1.3 | WP_027410760.1 | -
Urocanase | H2O + Urocanate => 4-Imidazolone-5-propanoate | cytosol | 4.2.1.49 | WP_027410759.1 | -
1-(5-phosphoribosyl)-5-[(5-phosphoribosylamino)methylideneamino)imidazole-4-carboxamide isomerase | 1-(5-Phosphoribosyl)-5-[(5-phosphoribosylamino)methylideneamino]imidazole-4-carboxamide <=> 5-[(5-phospho-1-deoxyribulos-1-ylamino)methylideneamino]-1-(5-phosphoribosyl)imidazole-4-carboxamide | cytosol | 5.3.1.16 | WP_027409919.1 | -
Phosphoribosylpyrophosphate synthetase | ATP + Alpha-D-Ribose 5-phosphate <=> AMP + H+ + 5-Phospho-alpha-D-ribose 1-diphosphate | cytosol | 2.7.6.1 | WP_035098988.1 | -
ATP phosphoribosyltransferase | ATP + 5-Phospho-alpha-D-ribose 1-diphosphate => Diphosphate + 1-(5-Phosphoribosyl)-ATP | cytosol | 2.4.2.17 | WP_027409915.1 | -
Phosphoribosyl-ATP pyrophosphatase | H2O + 1-(5-Phosphoribosyl)-ATP => H+ + Diphosphate + 1-(5-Phosphoribosyl)-AMP | cytosol | 3.6.1.31 | WP_027409921.1 | -

Genes: WP_027409915.1, WP_027410760.1, WP_027409916.1, WP_027408633.1, WP_027409636.1, WP_027409921.1, WP_027409919.1, WP_035098988.1, WP_027410759.1